Lysine degradation - Neobacillus drentensis
KEGG pathway ndt00310
Organism: Neobacillus drentensis (Prokaryotes > Bacteria > Bacilli > Neobacillus)
Derived from the reference map by orthology, which does not show that the pathway is active here.
Class: Metabolism > Amino acid metabolism

[Reactions]
  5-Aminopentanoate <=> 5-Oxopentanoate. 5-Aminopentanoate + 2-Oxoglutarate <=> 5-Oxopentanoate + L-Glutamate (R02274, EC 2.6.1.48). Catalysed by 4-aminobutyrate aminotransferase / (S)-3-amino-2-methylpropionate transaminase / 5-aminovalerate transaminase: gabT (L1999_09970).
  5-Oxopentanoate <=> Glutarate. 5-Oxopentanoate + NAD+ + H2O <=> Glutarate + NADH + H+ (R02401, EC 1.2.1.20). Catalysed by succinate-semialdehyde dehydrogenase / glutarate-semialdehyde dehydrogenase: L1999_09965, L1999_23925.
  Acetoacetyl-CoA => Acetyl-CoA. 2 Acetyl-CoA <=> CoA + Acetoacetyl-CoA (R00238, EC 2.3.1.9). Catalysed by acetyl-CoA C-acetyltransferase: L1999_10675, L1999_11800, L1999_11815, L1999_17905, L1999_28685, L1999_02730.
  [Dihydrolipoyllysine-residue succinyltransferase] S-glutaryldihydrolipoyllysine => Glutaryl-CoA. Glutaryl-CoA + Enzyme N6-(dihydrolipoyl)lysine <=> CoA + [Dihydrolipoyllysine-residue succinyltransferase] S-glutaryldihydrolipoyllysine (R02571, EC 2.3.1.61). Catalysed by 2-oxoglutarate dehydrogenase E2 component (dihydrolipoamide succinyltransferase): odhB (L1999_06780).
  Enzyme N6-(dihydrolipoyl)lysine => Enzyme N6-(lipoyl)lysine. Enzyme N6-(dihydrolipoyl)lysine + NAD+ <=> Enzyme N6-(lipoyl)lysine + NADH + H+ (R07618, EC 1.8.1.4). Catalysed by dihydrolipoyl dehydrogenase: lpdA (L1999_07900), lpdA (L1999_17670), lpdA (L1999_21150).
  Cadaverine => 5-Aminopentanal. Cadaverine + 2-Oxoglutarate <=> 5-Aminopentanal + L-Glutamate (R12214, EC 2.6.1.82). Catalysed by putrescine aminotransferase: L1999_23935.
  L-Lysine <=> (3S)-3,6-Diaminohexanoate (R00461, EC 5.4.3.2). Catalysed by lysine 2,3-aminomutase: ablA (L1999_17875), ablA (L1999_19680).
  Acetoacetate + Butanoyl-CoA => Acetoacetyl-CoA. Butanoyl-CoA + Acetoacetate <=> Butanoic acid + Acetoacetyl-CoA (R01365, EC 2.8.3.9). Catalysed by acetate CoA/acetoacetate CoA-transferase alpha subunit: L1999_19705, atoD (L1999_02720); acetate CoA/acetoacetate CoA-transferase beta subunit: L1999_19700, L1999_02725.
  4-Trimethylammoniobutanal => 4-Trimethylammoniobutanoate. 4-Trimethylammoniobutanal + NAD+ + H2O <=> 4-Trimethylammoniobutanoate + NADH + H+ (R03283, EC 1.2.1.3). Catalysed by aldehyde dehydrogenase (NAD+): L1999_11870, L1999_13225, L1999_16210.
